16bestgem Ascophyllum nodosum MALE: hydroxylated fatty acid biosynthesis (plants)
Organism: Ascophyllum nodosum
22 reactions and 25 genes.

reaction | equation | compartment | EC | gene rule | PMID
RXN-13322: 3-oxo-(11Z)-icos-11-enoyl-CoA synthase | malonyl-CoA + oleoyl-CoA + H+ -> (11Z)-3-oxoicosa-11-enoyl-CoA + CO2 + CoA | cytosol | - | (A_nodosum_M_contig2872_8_1) or (A_nodosum_M_contig828_2_2) or (A_nodosum_M_contig1903_17_2) or (A_nodosum_M_contig847_27_1) or (A_nodosum_M_contig1810_9_1 and A_nodosum_M_contig1810_2_8) or (A_nodosum_M_contig213_13_1) or (A_nodosum_M_contig6784_3_1) | -
RXN-14484 | (11Z)-3-oxoicosa-11-enoyl-CoA + NADPH + H+ -> 3R-hydroxy-(11Z)-eicos-11-enoyl-CoA + NADP+ | cytosol | - | (A_nodosum_M_contig13_6_1) or (A_nodosum_M_contig30_68_2) | -
RXN-14485 | 3R-hydroxy-(11Z)-eicos-11-enoyl-CoA -> (2E,11Z)-icosa-2,11-dienoyl-CoA + H2O | cytosol | - | (A_nodosum_M_contig620_3_1) or (A_nodosum_M_contig180_38_1) | -
RXN-14486 | (2E,11Z)-icosa-2,11-dienoyl-CoA + NADPH + H+ -> (11Z)-icosenoyl-CoA + NADP+ | cytosol | - | A_nodosum_M_contig23_82_2 | -
RXN-16158 | (11Z)-icosenoyl-CoA + a glycerolipid <-> a [glycerolipid]-(11Z)-eicosenoate + CoA | cytosol | - | (A_nodosum_M_contig774_12_1) or (A_nodosum_M_contig17_118_4) or (A_nodosum_M_contig355_38_1) or (A_nodosum_M_contig919_11_1) or (A_nodosum_M_contig56_86_4) or (A_nodosum_M_contig92_8_1 and A_nodosum_M_contig67_52_2) or (A_nodosum_M_contig8107_1_5) | -
RXN-14488: oleoyl-CoA 12-hydroxylase | a [glycerolipid]-(11Z)-eicosenoate + 2 a ferrocytochrome b5 + dioxygen + 2 H+ -> a [glycerolipid]-lesquerolate + 2 a ferricytochrome b5 + H2O | cytosol | - | (A_nodosum_M_contig4_208_2) or (A_nodosum_M_contig416_4_1) or (A_nodosum_M_contig2109_15_1) | -
RXN-14491 | a [glycerolipid]-lesquerolate + dioxygen + 2 a ferrocytochrome b5 + 2 H+ -> a [glycerolipid]-auricolate + 2 H2O + 2 a ferricytochrome b5 | cytosol | - | (A_nodosum_M_contig416_4_1) or (A_nodosum_M_contig51_121_1) | -
RXN-16157 | auricoloyl-CoA + a glycerolipid <-> a [glycerolipid]-auricolate + CoA | cytosol | - | (A_nodosum_M_contig774_12_1) or (A_nodosum_M_contig17_118_4) or (A_nodosum_M_contig355_38_1) or (A_nodosum_M_contig919_11_1) or (A_nodosum_M_contig56_86_4) or (A_nodosum_M_contig92_8_1 and A_nodosum_M_contig67_52_2) or (A_nodosum_M_contig8107_1_5) | -
RXN-14492: 3-oxo-lesqueroloyl-CoA synthase | malonyl-CoA + ricinoleoyl-CoA + H+ -> 3-oxo-lesqueroloyl-CoA + CoA + CO2 | cytosol | - | (A_nodosum_M_contig1903_17_2) or (A_nodosum_M_contig847_27_1) or (A_nodosum_M_contig6784_3_1) or (A_nodosum_M_contig828_2_2) or (A_nodosum_M_contig1810_9_1 and A_nodosum_M_contig1810_2_8) or (A_nodosum_M_contig213_13_1) or (A_nodosum_M_contig2872_8_1) | -
RXN-14493: 3-oxo-lesqueroloyl-CoA reductase | 3-oxo-lesqueroloyl-CoA + NADPH + H+ -> 3R-hydroxy-lesqueroloyl-CoA + NADP+ | cytosol | - | (A_nodosum_M_contig13_6_1) or (A_nodosum_M_contig30_68_2) | -
RXN-14494: 3-hydroxy-lesqueroloyl-CoA dehydratase | 3R-hydroxy-lesqueroloyl-CoA -> trans-lesqueroloyl-CoA + H2O | cytosol | - | (A_nodosum_M_contig620_3_1) or (A_nodosum_M_contig180_38_1) | -
RXN-14495: trans-lesqueroloyl-CoA reductase | trans-lesqueroloyl-CoA + NADPH + H+ -> lesqueroloyl-CoA + NADP+ | cytosol | - | A_nodosum_M_contig23_82_2 | -
RXN-16152 | lesqueroloyl-CoA + a glycerolipid -> a [glycerolipid]-lesquerolate + CoA | cytosol | - | (A_nodosum_M_contig355_38_1) or (A_nodosum_M_contig17_118_4) or (A_nodosum_M_contig919_11_1) or (A_nodosum_M_contig774_12_1) or (A_nodosum_M_contig56_86_4) or (A_nodosum_M_contig92_8_1 and A_nodosum_M_contig67_52_2) or (A_nodosum_M_contig8107_1_5) | -
RXN-16150 | densipoloyl-CoA + a glycerolipid <-> a [glycerolipid]-densipolate + CoA | cytosol | - | (A_nodosum_M_contig774_12_1) or (A_nodosum_M_contig17_118_4) or (A_nodosum_M_contig355_38_1) or (A_nodosum_M_contig919_11_1) or (A_nodosum_M_contig56_86_4) or (A_nodosum_M_contig92_8_1 and A_nodosum_M_contig67_52_2) or (A_nodosum_M_contig8107_1_5) | -
RXN-16151 | ricinoleoyl-CoA + a glycerolipid <-> a [glycerolipid]-ricinoleate + CoA | cytosol | - | (A_nodosum_M_contig774_12_1) or (A_nodosum_M_contig17_118_4) or (A_nodosum_M_contig355_38_1) or (A_nodosum_M_contig919_11_1) or (A_nodosum_M_contig56_86_4) or (A_nodosum_M_contig92_8_1 and A_nodosum_M_contig67_52_2) or (A_nodosum_M_contig8107_1_5) | -
RXN-16149 | dioxygen + 2 a ferrocytochrome b5 + 2 H+ + a [glycerolipid]-ricinoleate -> a [glycerolipid]-densipolate + 2 H2O + 2 a ferricytochrome b5 | cytosol | - | (A_nodosum_M_contig51_121_1) or (A_nodosum_M_contig416_4_1) | -
RXN-16153 | malonyl-CoA + densipoloyl-CoA + H+ -> 3-oxoauricoloyl-CoA + CoA + CO2 | cytosol | - | (A_nodosum_M_contig847_27_1) or (A_nodosum_M_contig1903_17_2) or (A_nodosum_M_contig213_13_1) or (A_nodosum_M_contig828_2_2) or (A_nodosum_M_contig1810_9_1 and A_nodosum_M_contig1810_2_8) or (A_nodosum_M_contig2872_8_1) or (A_nodosum_M_contig6784_3_1) | -
RXN-16154 | 3-oxoauricoloyl-CoA + NADPH + H+ -> (3R)-hydroxy-auricoloyl-CoA + NADP+ | cytosol | - | (A_nodosum_M_contig13_6_1) or (A_nodosum_M_contig30_68_2) | -
RXN-16155 | (3R)-hydroxy-auricoloyl-CoA -> (2E,11Z,17Z)-14R-hydroxy-icosa-11,17-trienoyl-CoA + H2O | cytosol | - | (A_nodosum_M_contig180_38_1) or (A_nodosum_M_contig620_3_1) | -
RXN-16156 | (2E,11Z,17Z)-14R-hydroxy-icosa-11,17-trienoyl-CoA + NADPH + H+ -> auricoloyl-CoA + NADP+ | cytosol | - | A_nodosum_M_contig23_82_2 | -
RXN-9670 | oleoyl-CoA + a glycerolipid <-> a [glycerolipid]-oleate + CoA | cytosol | - | (A_nodosum_M_contig355_38_1) or (A_nodosum_M_contig56_86_4) or (A_nodosum_M_contig774_12_1) or (A_nodosum_M_contig17_118_4) or (A_nodosum_M_contig919_11_1) or (A_nodosum_M_contig92_8_1 and A_nodosum_M_contig67_52_2) or (A_nodosum_M_contig8107_1_5) | -
RXN-16148 | a [glycerolipid]-oleate + dioxygen + 2 a ferrocytochrome b5 + 2 H+ -> a [glycerolipid]-ricinoleate + H2O + 2 a ferricytochrome b5 | cytosol | - | (A_nodosum_M_contig2109_15_1) or (A_nodosum_M_contig416_4_1) or (A_nodosum_M_contig4_208_2) | -